L-leucine biosynthesis in Striga asiatica

Class: Amino-acid biosynthesis. Proteins placed by automatic annotation (unreviewed entries).

Sub-pathway: L-leucine from 3-methyl-2-oxobutanoate
Step 1 of 4: 2-isopropylmalate synthase (EC 2.3.3.13). Genes: STAS_03610 (A0A5A7P522)
  3-methyl-2-oxobutanoate + acetyl-CoA + H2O = (2S)-2-isopropylmalate + CoA + H(+) [RHEA:21524]
Step 3 of 4: 3-isopropylmalate dehydrogenase (EC 1.1.1.85). Genes: STAS_20982 (A0A5A7QI07)
  (2R,3S)-3-isopropylmalate + NAD(+) = 4-methyl-2-oxopentanoate + CO2 + NADH [RHEA:32271]

Not placed at a step:
Other members. Genes: STAS_18416 (A0A5A7Q916)
